Pyruvate oxidation in Rhodococcus jostii RHA1

Genome GCF_000014565.1 (Actinomycetota); 7 of 10 orthologous groups present.

- AcoB, Pyruvate/2-oxoglutarate/acetoin dehydrogenase complex, dehydrogenase (E1) component, beta subunit (COG0022; EC 1.2.4.1): RHA1_RS07670 (WP_009474261.1, 327 aa), RHA1_RS16000 (WP_011595950.1, 740 aa), RHA1_RS16095 (WP_011595969.1, 334 aa), RHA1_RS16390 (WP_011596021.1, 333 aa), RHA1_RS38515 (WP_007299723.1, 334 aa), RHA1_RS42975 (WP_011600305.1, 331 aa)
  N(6)-[(R)-lipoyl]-L-lysyl-[protein] + pyruvate + H(+) = N(6)-[(R)-S(8)-acetyldihydrolipoyl]-L-lysyl-[protein] + CO2
- AceF, Pyruvate/2-oxoglutarate dehydrogenase complex, dihydrolipoamide acyltransferase (E2) component (COG0508; EC 2.3.1.12): RHA1_RS02655 (WP_011593803.1, 367 aa), RHA1_RS05560 (WP_011594265.1, 576 aa), RHA1_RS07675 (WP_009474262.1, 417 aa), RHA1_RS16090 (WP_011595968.1, 410 aa), RHA1_RS16385 (WP_011596020.1, 424 aa), RHA1_RS29380 (WP_011598064.1, 1258 aa), RHA1_RS42970 (WP_011600304.1, 422 aa)
  N(6)-[(R)-dihydrolipoyl]-L-lysyl-[protein] + acetyl-CoA = N(6)-[(R)-S(8)-acetyldihydrolipoyl]-L-lysyl-[protein] + CoA
- PorA, Pyruvate:ferredoxin oxidoreductase or related 2-oxoacid:ferredoxin oxidoreductase, alpha subunit (COG0674; EC 1.2.7.1): RHA1_RS11680 (WP_041811360.1, 644 aa)
  2 oxidized [2Fe-2S]-[ferredoxin] + pyruvate + CoA = 2 reduced [2Fe-2S]-[ferredoxin] + acetyl-CoA + CO2 + H(+)
- PorB, Pyruvate:ferredoxin oxidoreductase or related 2-oxoacid:ferredoxin oxidoreductase, beta subunit (COG1013; EC 1.2.7.1): RHA1_RS11675 (WP_011595129.1, 355 aa)
  2 oxidized [2Fe-2S]-[ferredoxin] + pyruvate + CoA = 2 reduced [2Fe-2S]-[ferredoxin] + acetyl-CoA + CO2 + H(+)
- PorG, Pyruvate:ferredoxin oxidoreductase or related 2-oxoacid:ferredoxin oxidoreductase, gamma subunit (COG1014; EC 1.2.7.1): RHA1_RS03475 (WP_081437399.1, 1169 aa), RHA1_RS07915 (WP_041811234.1, 1180 aa), RHA1_RS11680 (WP_041811360.1, 644 aa)
  2 oxidized [2Fe-2S]-[ferredoxin] + pyruvate + CoA = 2 reduced [2Fe-2S]-[ferredoxin] + acetyl-CoA + CO2 + H(+)
- AcoA, TPP-dependent pyruvate or acetoin dehydrogenase subunit alpha (COG1071; EC 1.2.4.1): RHA1_RS07665 (WP_011594536.1, 365 aa), RHA1_RS16000 (WP_011595950.1, 740 aa), RHA1_RS16100 (WP_081437450.1, 378 aa), RHA1_RS16395 (WP_011596022.1, 361 aa), RHA1_RS38510 (WP_007299722.1, 317 aa), RHA1_RS42980 (WP_011600306.1, 344 aa)
  N(6)-[(R)-lipoyl]-L-lysyl-[protein] + pyruvate + H(+) = N(6)-[(R)-S(8)-acetyldihydrolipoyl]-L-lysyl-[protein] + CO2
- AceE, Pyruvate dehydrogenase complex, dehydrogenase (E1) component (COG2609; EC 1.2.4.1): RHA1_RS02650 (WP_011593802.1, 783 aa), RHA1_RS05795 (WP_011594297.1, 951 aa), RHA1_RS12550 (WP_050787477.1, 991 aa), RHA1_RS16020 (WP_081437527.1, 779 aa)
  N(6)-[(R)-lipoyl]-L-lysyl-[protein] + pyruvate + H(+) = N(6)-[(R)-S(8)-acetyldihydrolipoyl]-L-lysyl-[protein] + CO2
Not found in this genome: PorD (COG1144), PflD (COG1882), PDC1 (COG3961)
